A KEGG organism pathway
Organism: Pelolinea submarina (Prokaryotes > Bacteria > Chloroflexota > Pelolinea)
The steps and any description are KEGG's general ones. This genome's genes are matched to them by orthology.

[Interactions and regulation (reference wiring, genes placed by orthology)]
- Orthophosphate is linked to the complex of Pelsub_P2600 [pstB]/Pelsub_P1306 [pstB] + Pelsub_P2599 [pstA]/Pelsub_P1307 [pstA] + Pelsub_P2598 [pstC]/Pelsub_P1308 [pstC] + Pelsub_P2597 [pstS]/Pelsub_P1309 [pstS] (relation type not given).
- Tungstate is linked to the complex of Pelsub_P1353 [tupC] + Pelsub_P1354 [tupB] + Pelsub_P1355 [tupA] (relation type not given).
- Orthophosphoric monoester is linked to the complex of Pelsub_P1746 [phnC] + Pelsub_P1747 [phnE] + Pelsub_P1745 [phnD] (relation type not given).
- Lipopolysaccharide is linked to the complex of Pelsub_P2671 [wzt] + Pelsub_P2672 [wzm] (relation type not given).
- Alkanesulfonate is linked to the complex of Pelsub_P1646 [ssuB] + Pelsub_P1645 [ssuC] + Pelsub_P1643 [ssuA] (relation type not given).
- Hemine is linked to the complex of Pelsub_P2602 [hrtA] + Pelsub_P2603 [hrtB] (relation type not given).
- Thiamine is linked to the complex of Pelsub_P2638 [thiQ] + Pelsub_P2639 [thiP] + Pelsub_P2640 [thiB] (relation type not given).
- Fe3+ is linked to the complex of Pelsub_P2143 [afuC] + Pelsub_P2142 [afuB] + Pelsub_P2141 [afuA] (relation type not given).
- Molybdate is linked to the complex of Pelsub_P2044 [modB] + Pelsub_P2043 [modA] (relation type not given).
- Heme is linked to Pelsub_P0865 [ccmC] (relation type not given).
- Maltose/Maltodextrin is linked to Pelsub_P2038 [msmX] (relation type not given).
- Galactose oligosaccharide/Cyclomaltodextrin/Maltodextrin is linked to Pelsub_P2038 [msmX] (relation type not given).
- L-Valine/L-Leucine/L-Isoleucine is linked to the complex of Pelsub_P0621 [livF] + Pelsub_P0622 [livG] + Pelsub_P0623 [livM] + Pelsub_P0624 [livH] + Pelsub_P0625 [livK] (relation type not given).
- Melibiose/Raffinose/Isomaltotriose is linked to the complex of Pelsub_P2038 [msmX] + Pelsub_P1237 [msmG]/Pelsub_P1900 [msmG] + Pelsub_P1236 [msmF]/Pelsub_P1901 [msmF] + Pelsub_P1235 [msmE]/Pelsub_P1902 [msmE] (relation type not given).
- Mannitol/D-Sorbitol is linked to Pelsub_P2038 [msmX] (relation type not given).
- Sucrose/Maltose/alpha,alpha-Trehalose is linked to the complex of Pelsub_P2423 [aglE] + Pelsub_P2038 [msmX] + Pelsub_P2425 [aglG] + Pelsub_P2424 [aglF] (relation type not given).
- Oligopeptide is linked to Pelsub_P1374 [oppA] (relation type not given).
- Cellobiose is linked to Pelsub_P2038 [msmX] (relation type not given).
- alpha-1,5-L-Arabinobiose/alpha-1,5-L-Arabinotriose/alpha-1,5-L-Arabinotetraose is linked to Pelsub_P2038 [msmX] (relation type not given).
- Chitobiose is linked to Pelsub_P2038 [msmX] (relation type not given).
- D-Glucose/D-Mannose is linked to Pelsub_P2038 [msmX] (relation type not given).
- Adenosine/Inosine/Uridine is linked to the complex of Pelsub_P2761 [bmpA] group (Pelsub_P2761 [bmpA], Pelsub_P2391 [bmpA], Pelsub_P2891 [bmpA], Pelsub_P0877 [bmpA], Pelsub_P2109 [bmpA], Pelsub_P2195 [bmpA]) + Pelsub_P2394 [nupC] group (Pelsub_P2394 [nupC], Pelsub_P2108 [nupC], Pelsub_P2192 [nupC], Pelsub_P2888 [nupC], Pelsub_P2764 [nupC], Pelsub_P0880 [nupC]) + Pelsub_P2392 [nupA] group (Pelsub_P2392 [nupA], Pelsub_P2890 [nupA], Pelsub_P0878 [nupA], Pelsub_P2110 [nupA], Pelsub_P2762 [nupA], Pelsub_P2194 [nupA]) + Pelsub_P0879 [nupB] group (Pelsub_P0879 [nupB], Pelsub_P2393 [nupB], Pelsub_P2889 [nupB], Pelsub_P2763 [nupB], Pelsub_P2107 [nupB], Pelsub_P2193 [nupB], Pelsub_P2769 [nupB]) (relation type not given).
- Zinc cation is linked to the complex of Pelsub_P3030 [znuC] + Pelsub_P3031 [znuB] + Pelsub_P3029 [znuA] (relation type not given).
- Methyl beta-D-galactoside is linked to the complex of Pelsub_P0819 [mglA] + Pelsub_P0820 [mglC] + Pelsub_P0818 [mglB] (relation type not given).
- D-Xylose is linked to the complex of Pelsub_P0961 [xylG] + Pelsub_P0962 [xylH] + Pelsub_P0960 [xylF] (relation type not given).
- AI-2/D-Ribose/D-Xylose is linked to the complex of Pelsub_P1107 [rbsA] group (Pelsub_P1107 [rbsA], Pelsub_P2242 [rbsA], Pelsub_P1199 [rbsA], Pelsub_P2351 [rbsA], Pelsub_P0490 [rbsA], Pelsub_P2789 [rbsA]) + Pelsub_P1200 [rbsC] group (Pelsub_P1200 [rbsC], Pelsub_P2353 [rbsC], Pelsub_P2790 [rbsC], Pelsub_P2791 [rbsC], Pelsub_P3014 [rbsC], Pelsub_P1108 [rbsC], Pelsub_P1109 [rbsC], Pelsub_P2243 [rbsC], Pelsub_P2244 [rbsC], Pelsub_P0491 [rbsC]) + Pelsub_P2352 [rbsB] group (Pelsub_P2352 [rbsB], Pelsub_P2787 [rbsB], Pelsub_P3013 [rbsB], Pelsub_P1110 [rbsB], Pelsub_P2241 [rbsB], Pelsub_P0489 [rbsB]) (relation type not given).
- D-Galactofuranose is linked to the complex of Pelsub_P0680 [ytfQ] + Pelsub_P0683 [ytfR] + Pelsub_P0682 [ytfT]/Pelsub_P0681 [ytfT] (relation type not given).
- Cobalt ion is linked to the complex of Pelsub_P3019 [cbiQ] + Pelsub_P3020 [cbiM] + Pelsub_P3018 [cbiO] (relation type not given).
- Nickel is linked to the complex of Pelsub_P3019 [cbiQ] + Pelsub_P3020 [cbiM] + Pelsub_P3018 [cbiO] (relation type not given).
- D-Rhamnose is linked to the complex of Pelsub_P0607 [rhaT] + Pelsub_P0611 [rhaQ] + Pelsub_P0610 [rhaP] + Pelsub_P0606 [rhaS] (relation type not given).
- Biotin is linked to Pelsub_P1866 [ecfT]/Pelsub_P1894 [ecfT]/Pelsub_P0614 [ecfT] (relation type not given).
- myo-Inositol is linked to the complex of Pelsub_P0972 [inositol transport system ATP-binding protein]/Pelsub_P0463 [inositol transport system ATP-binding protein] + Pelsub_P0973 [inositol transport system permease protein]/Pelsub_P0462 [inositol transport system permease protein] + Pelsub_P0974 [inositol transport system substrate-binding protein]/Pelsub_P0461 [inositol transport system substrate-binding protein] (relation type not given).

[Genes]
- Pelsub_P1355: tungstate transport system substrate-binding protein [K05772]
- Pelsub_P1354: tungstate transport system permease protein [K05773]
- Pelsub_P1353: tungstate transport system ATP-binding protein [K06857; EC 7.3.2.6]
- Pelsub_P1643: NitT/TauT family transport system substrate-binding protein [K15553]
- Pelsub_P1645: NitT/TauT family transport system permease protein [K15554]
- Pelsub_P1646: NitT/TauT family transport system ATP-binding protein [K15555; EC 7.6.2.14]
- Pelsub_P2043: molybdate transport system substrate-binding protein [K02020]
- Pelsub_P2044: molybdate transport system permease protein [K02018]
- Pelsub_P2141: iron(III) transport system substrate-binding protein [K02012]
- Pelsub_P2142: iron(III) transport system permease protein [K02011]
- Pelsub_P2143: iron(III) transport system ATP-binding protein [K02010; EC 7.2.2.7]
- Pelsub_P2640: thiamine transport system substrate-binding protein [K02064]
- Pelsub_P2639: thiamine transport system permease protein [K02063]
- Pelsub_P2638: spermidine/putrescine transport system ATP-binding protein [K02062; EC 7.6.2.15]
- Pelsub_P2038: multiple sugar transport system ATP-binding protein [K10112; EC 7.5.2.-]
- Pelsub_P1235: raffinose/stachyose/melibiose transport system substrate-binding protein [K10117]
- Pelsub_P1902: raffinose/stachyose/melibiose transport system substrate-binding protein [K10117]
- Pelsub_P1236: raffinose/stachyose/melibiose transport system permease protein [K10118]
- Pelsub_P1901: raffinose/stachyose/melibiose transport system permease protein [K10118]
- Pelsub_P1237: raffinose/stachyose/melibiose transport system permease protein [K10119]
- Pelsub_P1900: raffinose/stachyose/melibiose transport system permease protein [K10119]
- Pelsub_P2423: alpha-glucoside transport system substrate-binding protein [K10232]
- Pelsub_P2424: alpha-glucoside transport system permease protein [K10233]
- Pelsub_P2425: alpha-glucoside transport system permease protein [K10234]
- Pelsub_P2085: multiple sugar transport system substrate-binding protein [K10546]
- Pelsub_P2083: multiple sugar transport system permease protein [K10547]
- Pelsub_P2084: multiple sugar transport system ATP-binding protein [K10548; EC 7.5.2.-]
- Pelsub_P2761: basic membrane protein A and related proteins [K07335]
- Pelsub_P2391: basic membrane protein A and related proteins [K07335]
- Pelsub_P2891: basic membrane protein A and related proteins [K07335]
- Pelsub_P0877: basic membrane protein A and related proteins [K07335]
- Pelsub_P2109: simple sugar transport system substrate-binding protein [K07335]
- Pelsub_P2195: simple sugar transport system substrate-binding protein [K07335]
- Pelsub_P0879: simple sugar transport system permease protein [K23535]
- Pelsub_P2393: simple sugar transport system permease protein [K23535]
- Pelsub_P2889: simple sugar transport system permease protein [K23535]
- Pelsub_P2763: simple sugar transport system permease protein [K23535]
- Pelsub_P2107: simple sugar transport system permease protein [K23535]
- Pelsub_P2193: simple sugar transport system permease protein [K23535]
- Pelsub_P2769: simple sugar transport system permease protein [K23535]
- Pelsub_P2394: simple sugar transport system permease protein [K23536]
- Pelsub_P2108: simple sugar transport system permease protein [K23536]
- Pelsub_P2192: simple sugar transport system permease protein [K23536]
- Pelsub_P2888: simple sugar transport system permease protein [K23536]
- Pelsub_P2764: simple sugar transport system permease protein [K23536]
- Pelsub_P0880: simple sugar transport system permease protein [K23536]
- Pelsub_P2392: simple sugar transport system ATP-binding protein [K23537]
- Pelsub_P2890: simple sugar transport system ATP-binding protein [K23537]
- Pelsub_P0878: simple sugar transport system ATP-binding protein [K23537]
- Pelsub_P2110: simple sugar transport system ATP-binding protein [K23537]
- Pelsub_P2762: simple sugar transport system ATP-binding protein [K23537]
- Pelsub_P2194: simple sugar transport system ATP-binding protein [K23537]
- Pelsub_P2352: ribose transport system substrate-binding protein [K10439]
- Pelsub_P2787: ribose transport system substrate-binding protein [K10439]
- Pelsub_P3013: ribose transport system substrate-binding protein [K10439]
- Pelsub_P1110: ribose transport system substrate-binding protein [K10439]
- Pelsub_P2241: ribose transport system substrate-binding protein [K10439]
- Pelsub_P0489: ribose transport system substrate-binding protein [K10439]
- Pelsub_P1200: ribose transport system permease protein [K10440]
- Pelsub_P2353: ribose transport system permease protein [K10440]
- Pelsub_P2790: ribose transport system permease protein [K10440]
- Pelsub_P2791: ribose transport system permease protein [K10440]
- Pelsub_P3014: ribose transport system permease protein [K10440]
- Pelsub_P1108: ribose transport system permease protein [K10440]
- Pelsub_P1109: ribose transport system permease protein [K10440]
- Pelsub_P2243: ribose transport system permease protein [K10440]
- Pelsub_P2244: ribose transport system permease protein [K10440]
- Pelsub_P0491: ribose transport system permease protein [K10440]
- Pelsub_P1107: ribose transport system ATP-binding protein [K10441; EC 7.5.2.7]
- Pelsub_P2242: ribose transport system ATP-binding protein [K10441; EC 7.5.2.7]
- Pelsub_P1199: ribose transport system ATP-binding protein [K10441; EC 7.5.2.7]
- Pelsub_P2351: ribose transport system ATP-binding protein [K10441; EC 7.5.2.7]
- Pelsub_P0490: ribose transport system ATP-binding protein [K10441; EC 7.5.2.7]
- Pelsub_P2789: inositol transport system ATP-binding protein [K10441; EC 7.5.2.7]
- Pelsub_P0680: simple sugar transport system substrate-binding protein [K23508]
- Pelsub_P0682: simple sugar transport system permease protein [K23509]
- Pelsub_P0681: simple sugar transport system permease protein [K23509]
- Pelsub_P0683: simple sugar transport system ATP-binding protein [K10820; EC 7.5.2.9]
- Pelsub_P0818: methyl-galactoside transport system substrate-binding protein [K10540]
- Pelsub_P0820: methyl-galactoside transport system permease protein [K10541]
- Pelsub_P0819: methyl-galactoside transport system ATP-binding protein [K10542; EC 7.5.2.11]
- Pelsub_P0960: D-xylose transport system substrate-binding protein [K10543]
- Pelsub_P0962: D-xylose transport system permease protein [K10544]
- Pelsub_P0961: multiple sugar transport system ATP-binding protein [K10545; EC 7.5.2.10]
- Pelsub_P0606: rhamnose transport system substrate-binding protein [K10559]
- Pelsub_P0610: ribose transport system permease protein [K10560]
- Pelsub_P0611: ribose transport system permease protein [K10561]
- Pelsub_P0607: rhamnose transport system ATP-binding protein [K10562; EC 7.5.2.-]
- Pelsub_P0974: inositol transport system substrate-binding protein [K17213]
- Pelsub_P0461: inositol transport system substrate-binding protein [K17213]
- Pelsub_P0973: ribose transport system permease protein [K17214]
- Pelsub_P0462: ribose transport system permease protein [K17214]
- Pelsub_P0972: inositol transport system ATP-binding protein [K17215]
- Pelsub_P0463: methyl-galactoside transport system ATP-binding protein [K17215]
- Pelsub_P2597: phosphate transport system substrate-binding protein [K02040]
- Pelsub_P1309: phosphate transport system substrate-binding protein [K02040]
- Pelsub_P2598: phosphate transport system permease protein [K02037]
- Pelsub_P1308: phosphate transport system permease protein [K02037]
- Pelsub_P2599: phosphate transport system permease protein [K02038]
- Pelsub_P1307: phosphate transport system permease protein [K02038]
- Pelsub_P2600: phosphate transport system ATP-binding protein [K02036; EC 7.3.2.1]
- Pelsub_P1306: phosphate transport system ATP-binding protein [K02036; EC 7.3.2.1]
- Pelsub_P1745: phosphonate transport system substrate-binding protein [K02044]
- Pelsub_P1747: phosphonate transport system permease protein [K02042]
- Pelsub_P1746: phosphonate transport system ATP-binding protein [K02041; EC 7.3.2.2]
- Pelsub_P0625: branched-chain amino acid transport system substrate-binding protein [K01999]
- Pelsub_P0624: branched-chain amino acid transport system permease protein [K01997]
- Pelsub_P0623: branched-chain amino acid transport system permease protein [K01998]
- Pelsub_P0622: branched-chain amino acid transport system ATP-binding protein [K01995]
- Pelsub_P0621: branched-chain amino acid transport system ATP-binding protein [K01996]
- Pelsub_P1374: oligopeptide transport system substrate-binding protein [K15580]
- Pelsub_P3029: zinc transport system substrate-binding protein [K09815]
- Pelsub_P3031: zinc transport system permease protein [K09816]
- Pelsub_P3030: zinc transport system ATP-binding protein [K09817; EC 7.2.2.20]
- Pelsub_P3020: cobalt/nickel transport system permease protein [K02007]
- Pelsub_P3019: cobalt/nickel transport system permease protein [K02008]
- Pelsub_P3018: cobalt/nickel transport system ATP-binding protein [K02006]
- Pelsub_P1866: ABC transport system permease [K16785]
- Pelsub_P1894: ABC transport system permease [K16785]
- Pelsub_P0614: ABC transport system permease [K16785]
- Pelsub_P2672: lipopolysaccharide transport system permease protein [K09690]
- Pelsub_P2671: lipopolysaccharide transport system ATP-binding protein [K09691; EC 7.5.2.14]
- Pelsub_P2603: ABC transport system permease protein [K09813]
- Pelsub_P2602: ABC transport system ATP-binding protein [K09814; EC 7.6.2.-]
- Pelsub_P2319: lantibiotic transport system permease protein [K20460]
- Pelsub_P0289: lantibiotic transport system permease protein [K20461]
- Pelsub_P2320: lantibiotic transport system permease protein [K20461]
- Pelsub_P0288: lantibiotic transport system ATP-binding protein [K20459]
- Pelsub_P2318: lantibiotic transport system ATP-binding protein [K20459]
- Pelsub_P0865: heme exporter protein C [K02195]
- Pelsub_P0542: ABC type transport system ATP-binding protein and permease [K18887]
- Pelsub_P2213: ABC type transport system ATP-binding protein and permease [K18887]
- Pelsub_P2212: ABC type transport system ATP-binding protein and permease [K18888]
- Pelsub_P0543: ABC type transport system ATP-binding protein and permease [K18888]

[Compounds on the reference map, across all species]
Orthophosphate; L-Glutamate; D-Glucose; Heme; Manganese; Glycine; Zinc cation; L-Alanine; L-Lysine; L-Aspartate; Glutathione; Sulfate; L-Arginine; L-Glutamine; L-Serine; Copper; L-Ornithine; L-Phenylalanine; Urea; Nitrite; Sucrose; sn-Glycerol 3-phosphate; D-Fructose; Oligopeptide; Dipeptide; Choline; Glycerol; Biotin; D-Ribose; L-Leucine; Putrescine; L-Histidine; myo-Inositol; N-Acetyl-D-glucosamine; L-Proline; L-Amino acid; D-Mannose; Cobalt ion; D-Xylose; L-Valine; Cellobiose; L-Threonine; Maltose; Adenosine; Lactose; Nitrate; Taurine; Riboflavin; L-Arabinose; HCO3-; Nickel; Inosine; Uridine; Spermidine; Thiosulfate; Deoxyguanosine; D-Galacturonate; Lipopolysaccharide; Thiamine; Xylitol; Guanosine; Mannitol; L-Isoleucine; 5-Aminolevulinate; Pectate; Cytidine; Carnitine; L-Cystine; Raffinose; Erythritol; Deoxyuridine; Deoxyadenosine; Betaine; D-Sorbitol; D-Methionine; Phospholipid; Deoxycytidine; Choline sulfate; Cyclomaltodextrin; alpha,alpha-Trehalose; Orthophosphoric monoester; Hydroxyproline; Inositol 1-phosphate; 4-Trimethylammoniobutanoate; 4-Amino-5-hydroxymethyl-2-methylpyrimidine; Sodium cation; Cyanate; D-Allose; Phthalate; Xylobiose; Bacitracin; Chitobiose; Nopaline; D-Rhamnose; Xanthosine; Lipoprotein; Maltotriose; Maltodextrin; Oleandomycin; Isomaltotriose; Digalacturonate; 2-Aminoethylphosphonate; Galactose oligosaccharide; Methyl beta-D-galactoside; (E)-4-(Trimethylammonio)but-2-enoate; Octopine; Ciprofloxacin; Melibiose; Deoxyinosine; Vitamin B12; Fe(III)hydroxamate; Fe(III)dicitrate; Fe-enterobactin; Molybdate; Norfloxacin; Capsular polysaccharide; Lipo-oligosaccharide; Teichoic acid; Hemine; Sparfloxacin; Moxifloxacin; Polymyxin B; Colistin sulfate; Fe2+; Fe3+; Alkanesulfonate; Coelichelin; AI-2; Mannopine; Nickel(2+); N-Formyl-4-amino-5-aminomethyl-2-methylpyrimidine; alpha-1,5-L-Arabinobiose; alpha-1,5-L-Arabinotriose; alpha-1,5-L-Arabinotetraose; Aldotetraouronic acid; Tungstate; D-Galactofuranose; S-Methyl-L-cysteine; Maltotetraose

Name of this pathway: ABC transporters - Pelolinea submarina
KEGG pathway psub02010
Class: Environmental Information Processing > Membrane transport

The ATP-binding cassette (ABC) transporters form one of the largest known protein families, and are widespread in bacteria, archaea, and eukaryotes. They couple ATP hydrolysis to active transport of a wide variety of substrates such as ions, sugars, lipids, sterols, peptides, proteins, and drugs. The structure of a prokaryotic ABC transporter usually consists of three components; typically two integral membrane proteins each having six transmembrane segments, two peripheral proteins that bind and hydrolyze ATP, and a periplasmic (or lipoprotein) substrate-binding protein. Many of the genes for the three components form operons as in fact observed in many bacterial and archaeal genomes. On the other hand, in a typical eukaryotic ABC transporter, the membrane spanning protein and the ATP-binding protein are fused, forming a multi-domain protein with the membrane-spanning domain (MSD) and the nucleotide-binding domain (NBD).
